A KEGG organism pathway
Organism: Tetraodon nigroviridis (spotted green pufferfish) (Eukaryotes > Animals > Fishes > other Teleostei)
Genes are placed on KEGG's reference pathway by orthology. The organism may not use every step.
Only part of this genome's gene assignments is listed here.

[Reaction sequence 1 (genes listed for only part of it)]
1. D-Glucose 1-phosphate => UDP-glucose. UTP + D-Glucose 1-phosphate <=> Diphosphate + UDP-glucose (R00289, EC 2.7.7.9). Catalysed by UTP--glucose-1-phosphate uridylyltransferase: GSTEN00003839G001, GSTEN00018702G001, GSTEN00018704G001.
2. UDP-glucose => Amylose. UDP-glucose + Amylose <=> UDP + Amylose (R00292, EC 2.4.1.11). Catalysed by glycogen synthase: GSTEN00013911G001, GSTEN00021891G001; glycogenin: GSTEN00023934G001, GSTEN00027092G001, GSTEN00035964G001.
3. From the substrate of step 1: D-Glucose 1-phosphate => ADP-glucose. Reaction R00948.
4. ADP-glucose => Amylose. Reaction R02421.
5. Amylose <=> Starch (R02110, EC 2.4.1.18). Catalysed by 1,4-alpha-glucan branching enzyme: GSTEN00035214G001.

[Reaction sequence 2]
1. Starch => D-Glucose 1-phosphate. Starch + Orthophosphate <=> Amylose + D-Glucose 1-phosphate (R02111, EC 2.4.1.1). Catalysed by glycogen phosphorylase: GSTEN00005371G001, GSTEN00018999G001, GSTEN00025010G001, GSTEN00035781G001; glycogen debranching enzyme: GSTEN00033680G001.
2. D-Glucose 1-phosphate <=> D-Glucose 6-phosphate (R08639, EC 5.4.2.2). Catalysed by phosphoglucomutase: GSTEN00015017G001, GSTEN00033591G001.

[Further reactions]
  D-Glucose => D-Glucose 6-phosphate. ATP + D-Glucose <=> ADP + D-Glucose 6-phosphate (R00299, EC 2.7.1.1, 2.7.1.2). Catalysed by hexokinase: GSTEN00004899G001, GSTEN00025792G001, GSTEN00025793G001, GSTEN00031116G001; glucokinase: GSTEN00029591G001.
  D-Glucose 6-phosphate => D-Glucose. D-Glucose 6-phosphate + H2O <=> D-Glucose + Orthophosphate (R00303, EC 3.1.3.9). Catalysed by glucose-6-phosphatase: GSTEN00000435G001, GSTEN00026936G001, GSTEN00026937G001, GSTEN00026978G001.
  alpha,alpha-Trehalose => D-Glucose. alpha,alpha-Trehalose + H2O <=> 2 D-Glucose (R00010, EC 3.2.1.28). Catalysed by alpha,alpha-trehalase: GSTEN00030223G001.
  D-Glucose 6-phosphate <=> D-Fructose 6-phosphate (R00771, EC 5.3.1.9). Catalysed by glucose-6-phosphate isomerase: GSTEN00019912G001, GSTEN00036911G001, GSTEN00038547G001.
  D-Glucose 1-phosphate => alpha-D-Glucose 1,6-bisphosphate. 3-Phospho-D-glyceroyl phosphate + D-Glucose 1-phosphate <=> 3-Phospho-D-glycerate + alpha-D-Glucose 1,6-bisphosphate (R01660, EC 2.7.1.106). Catalysed by glucose-1,6-bisphosphate synthase: GSTEN00021150G001.
  Cellobiose => D-Glucose. Cellobiose + H2O <=> 2 D-Glucose (R00306, EC 3.2.1.21). Catalysed by beta-glucosidase: GSTEN00001248G001.
  Cellodextrin => Cellobiose + D-Glucose. Cellodextrin + (n-2) H2O <=> (n-2) D-Glucose + Cellobiose (R02887, EC 3.2.1.21). Catalysed by beta-glucosidase: GSTEN00001248G001.
  Starch => D-Glucose. Starch + H2O <=> D-Glucose + Starch (R01790, EC 3.2.1.3). Catalysed by maltase-glucoamylase: GSTEN00027778G001.
  Starch <=> Dextrin + Maltose (R02112, EC 3.2.1.1). Catalysed by alpha-amylase: GSTEN00027706G001.
  Maltose => D-Glucose. Maltose + H2O <=> 2 D-Glucose (R00028, EC 3.2.1.20). Catalysed by maltase-glucoamylase: GSTEN00027778G001; lysosomal alpha-glucosidase: GSTEN00015697G001, GSTEN00033404G001; neutral alpha-glucosidase C: GSTEN00019930G001.
  Dextrin => D-Glucose. Dextrin + H2O <=> D-Glucose + Dextrin (R01791, EC 3.2.1.3). Catalysed by maltase-glucoamylase: GSTEN00027778G001.
  Maltodextrin => Maltose. Maltodextrin + H2O <=> Maltose (R11262, EC 3.2.1.1). Catalysed by alpha-amylase: GSTEN00027706G001.
  UDP-glucose => D-Glucose 1-phosphate. UDP-glucose + H2O <=> UMP + D-Glucose 1-phosphate (R00287, EC 3.6.1.9). Catalysed by ectonucleotide pyrophosphatase/phosphodiesterase family member 1/3: GSTEN00009672G001, GSTEN00030408G001.
  Sucrose => D-Glucose + D-Fructose. Sucrose + H2O <=> D-Fructose + D-Glucose (R00801, EC 3.2.1.20). Catalysed by maltase-glucoamylase: GSTEN00027778G001; lysosomal alpha-glucosidase: GSTEN00015697G001, GSTEN00033404G001; neutral alpha-glucosidase C: GSTEN00019930G001.
  D-Fructose => D-Fructose 6-phosphate. ATP + D-Fructose <=> ADP + D-Fructose 6-phosphate (R00760, EC 2.7.1.1). Catalysed by hexokinase: GSTEN00004899G001, GSTEN00025792G001, GSTEN00025793G001, GSTEN00031116G001.
  beta-D-Glucoside => D-Glucose. beta-D-Glucoside + H2O <=> D-Glucose + ROH (R03527, EC 3.2.1.21). Catalysed by beta-glucosidase: GSTEN00001248G001.

[Other genes on the map]
  GSTEN00010303G001: unnamed protein product [K15779; EC 5.4.2.2, 5.4.2.7]

This pathway is Starch and sucrose metabolism - Tetraodon nigroviridis (spotted green pufferfish).
KEGG pathway tng00500
Class: Metabolism > Carbohydrate metabolism

[Modules complete in this genome]
  Glycogen degradation, glycogen => glucose-6P (M00855)
  Glycogen biosynthesis, glucose-1P => glycogen/starch (M00854)
